Cell wall organisation > hemicellulose > arabinogalactan
Olea europaea, MapMan bin assignment (PLAZA 5.0)

Identifier: 21.2.5
Parent bin: Cell wall organisation > hemicellulose
Child terms with annotated genes: Cell wall organisation > hemicellulose > arabinogalactan > biosynthesis (11); Cell wall organisation > hemicellulose > arabinogalactan > modification (4)

Cell wall organisation > hemicellulose > arabinogalactan > biosynthesis (11):
Oeu001991.2, Oeu002383.1, Oeu005386.1, Oeu011020.1, Oeu027247.1, Oeu036747.1, Oeu037868.1, Oeu041820.1, Oeu042860.1, Oeu043799.1, Oeu047113.1

Cell wall organisation > hemicellulose > arabinogalactan > modification (4):
- Oeu000281.1
- Oeu011987.2
- Oeu017643.1
- Oeu054197.1
